A KEGG organism pathway
Organism: Cyclopterus lumpus (lumpfish) (Eukaryotes > Animals > Fishes > other Teleostei)
The steps and any description are KEGG's general ones. This genome's genes are matched to them by orthology.

[Reaction sequence 1]
(1) GTP => Formamidopyrimidine nucleoside triphosphate. GTP + H2O <=> Formamidopyrimidine nucleoside triphosphate (R00428, EC 3.5.4.16). Catalysed by GTP cyclohydrolase IA: gch1 (117728859), gch2 (117749208).
(2) Formamidopyrimidine nucleoside triphosphate => 2,5-Diaminopyrimidine nucleoside triphosphate. Formamidopyrimidine nucleoside triphosphate + H2O <=> 2,5-Diaminopyrimidine nucleoside triphosphate + Formate (R05046, EC 3.5.4.16). Catalysed by GTP cyclohydrolase IA: gch1, gch2.
(3) 2,5-Diaminopyrimidine nucleoside triphosphate <=> 2,5-Diamino-6-(5'-triphosphoryl-3',4'-trihydroxy-2'-oxopentyl)-amino-4-oxopyrimidine (R05048, EC 3.5.4.16). Catalysed by GTP cyclohydrolase IA: gch1, gch2.
(4) 2,5-Diamino-6-(5'-triphosphoryl-3',4'-trihydroxy-2'-oxopentyl)-amino-4-oxopyrimidine => 7,8-Dihydroneopterin 3'-triphosphate. 7,8-Dihydroneopterin 3'-triphosphate + H2O <=> 2,5-Diamino-6-(5'-triphosphoryl-3',4'-trihydroxy-2'-oxopentyl)-amino-4-oxopyrimidine (R04639, EC 3.5.4.16). Catalysed by GTP cyclohydrolase IA: gch1, gch2.
(5) 7,8-Dihydroneopterin 3'-triphosphate => 6-Pyruvoyltetrahydropterin. 7,8-Dihydroneopterin 3'-triphosphate <=> 6-Pyruvoyltetrahydropterin + Triphosphate (R04286, EC 4.2.3.12). Catalysed by 6-pyruvoyltetrahydropterin/6-carboxytetrahydropterin synthase: pts (117748391).
(6) 6-Pyruvoyltetrahydropterin => Tetrahydrobiopterin. Tetrahydrobiopterin + 2 NADP+ <=> 6-Pyruvoyltetrahydropterin + 2 NADPH + 2 H+ (R08208, EC 1.1.1.153). Catalysed by sepiapterin reductase: sprb (117735948), spra (117740391).

[Reaction sequence 2]
(1) GTP => (8S)-3',8-Cyclo-7,8-dihydroguanosine 5'-triphosphate. GTP + S-Adenosyl-L-methionine + Reduced acceptor <=> (8S)-3',8-Cyclo-7,8-dihydroguanosine 5'-triphosphate + 5'-Deoxyadenosine + L-Methionine + Acceptor (R09394, EC 4.1.99.22). Catalysed by GTP 3',8-cyclase / cyclic pyranopterin monophosphate synthase: mocs1 (117725253).
(2) (8S)-3',8-Cyclo-7,8-dihydroguanosine 5'-triphosphate => Precursor Z. (8S)-3',8-Cyclo-7,8-dihydroguanosine 5'-triphosphate + H2O <=> Precursor Z + Diphosphate (R11372, EC 4.6.1.17). Catalysed by GTP 3',8-cyclase / cyclic pyranopterin monophosphate synthase: mocs1.
(3) Precursor Z => Molybdopterin. Precursor Z + 2 Thiocarboxy-[sulfur-carrier protein] <=> Molybdopterin + 2 Sulfur-carrier protein (R09395, EC 2.8.1.12). Catalysed by molybdopterin synthase catalytic subunit: 117740034.
(4) Molybdopterin => Adenylated molybdopterin. ATP + Molybdopterin <=> Diphosphate + Adenylated molybdopterin (R09726, EC 2.7.7.75). Catalysed by gephyrin: 117725337, gphnb (117727324).
(5) Adenylated molybdopterin => Molybdoenzyme molybdenum cofactor. Adenylated molybdopterin + Molybdate <=> Molybdoenzyme molybdenum cofactor + AMP + H2O (R09735, EC 2.10.1.1). Catalysed by gephyrin: 117725337, gphnb.

[Reaction sequence 3 (genes listed for only part of it)]
(1) GTP => Formamidopyrimidine nucleoside triphosphate. Reaction R00428 (gch1, gch2), as in step 1 of reaction sequence 1.
(2) Formamidopyrimidine nucleoside triphosphate => 2,5-Diaminopyrimidine nucleoside triphosphate. Reaction R05046 (gch1, gch2), as in step 2 of reaction sequence 1.
(3) 2,5-Diaminopyrimidine nucleoside triphosphate => 2,5-Diamino-6-(5'-triphosphoryl-3',4'-trihydroxy-2'-oxopentyl)-amino-4-oxopyrimidine. Reaction R05048 (gch1, gch2), as in step 3 of reaction sequence 1.
(4) 2,5-Diamino-6-(5'-triphosphoryl-3',4'-trihydroxy-2'-oxopentyl)-amino-4-oxopyrimidine => 7,8-Dihydroneopterin 3'-triphosphate. Reaction R04639 (gch1, gch2), as in step 4 of reaction sequence 1.
(5) 7,8-Dihydroneopterin 3'-triphosphate => Dihydroneopterin phosphate. Reaction R04638. No gene is listed for this step.
(6) Dihydroneopterin phosphate => 7,8-Dihydroneopterin. Reaction R04621. No gene is listed for this step.
- Alternative to steps 5-6: 7,8-Dihydroneopterin 3'-triphosphate => 7,8-Dihydroneopterin. 7,8-Dihydroneopterin 3'-triphosphate + 3 H2O <=> 7,8-Dihydroneopterin + 3 Orthophosphate (R04620, EC 3.1.3.1). Catalysed by alkaline phosphatase: 117729730.
(7) 7,8-Dihydroneopterin => 6-(Hydroxymethyl)-7,8-dihydropterin. Reaction R03504. No gene is listed for this step.
(8) 6-(Hydroxymethyl)-7,8-dihydropterin => 6-Hydroxymethyl-7,8-dihydropterin diphosphate. Reaction R03503. No gene is listed for this step.
(9) From the product of step 7: 6-(Hydroxymethyl)-7,8-dihydropterin => Dihydropteroate. Reaction R03066. No gene is listed for this step.
(10) From the product of step 8: 6-Hydroxymethyl-7,8-dihydropterin diphosphate => Dihydropteroate. Reaction R03067. No gene is listed for this step.
(11) Dihydropteroate => Dihydrofolate. ATP + Dihydropteroate + L-Glutamate <=> ADP + Orthophosphate + Dihydrofolate (R02237, EC 6.3.2.17). Catalysed by folylpolyglutamate synthase: fpgs (117740403).
(12) Dihydrofolate <=> Tetrahydrofolate. Tetrahydrofolate + NAD+ <=> Dihydrofolate + NADH + H+ (R00936, EC 1.5.1.3). Catalysed by dihydrofolate reductase: zgc:153031 (117732207), dhfr (117736267). Alternatively: Tetrahydrofolate + NADP+ <=> Dihydrofolate + NADPH + H+ (R00939, EC 1.5.1.3). Catalysed by dihydrofolate reductase: zgc:153031, dhfr.

[Further reactions]
- 7,8-Dihydroneopterin 3'-triphosphate => 6-Carboxy-5,6,7,8-tetrahydropterin. 7,8-Dihydroneopterin 3'-triphosphate + H2O <=> 6-Carboxy-5,6,7,8-tetrahydropterin + Acetaldehyde + Triphosphate (R09959, EC 4.1.2.50). Catalysed by 6-pyruvoyltetrahydropterin/6-carboxytetrahydropterin synthase: pts.
- Dihydrofolate <=> Folate. Dihydrofolate + NAD+ <=> Folate + NADH + H+ (R02235, EC 1.5.1.3). Catalysed by dihydrofolate reductase: zgc:153031, dhfr.
- Folate => Tetrahydrofolate. Tetrahydrofolate + 2 NAD+ <=> Folate + 2 NADH + 2 H+ (R00937, EC 1.5.1.3). Catalysed by dihydrofolate reductase: zgc:153031, dhfr.
- Tetrahydrofolate <=> THF-L-glutamate. ATP + Tetrahydrofolate + L-Glutamate <=> ADP + Orthophosphate + THF-L-glutamate (R00942, EC 6.3.2.17). Catalysed by folylpolyglutamate synthase: fpgs.
- Folate => Tetrahydrofolate. Tetrahydrofolate + 2 NADP+ <=> Folate + 2 NADPH + 2 H+ (R00940, EC 1.5.1.3). Catalysed by dihydrofolate reductase: zgc:153031, dhfr.
- Dihydrofolate <=> Folate. Dihydrofolate + NADP+ <=> Folate + NADPH + H+ (R02236, EC 1.5.1.3). Catalysed by dihydrofolate reductase: zgc:153031, dhfr.
- 6-Pyruvoyltetrahydropterin => 6-Lactoyl-5,6,7,8-tetrahydropterin. 6-Lactoyl-5,6,7,8-tetrahydropterin + NADP+ <=> 6-Pyruvoyltetrahydropterin + NADPH + H+ (R04285, EC 1.1.1.184, 1.1.1.21). Catalysed by aldehyde reductase: 117725976; carbonyl reductase 1: cbr1 (117743852).
- 6-Lactoyl-5,6,7,8-tetrahydropterin => Tetrahydrobiopterin. Tetrahydrobiopterin + NADP+ <=> 6-Lactoyl-5,6,7,8-tetrahydropterin + NADPH + H+ (R01813, EC 1.1.1.153). Catalysed by sepiapterin reductase: sprb, spra.
- Tetrahydrobiopterin => 4a-Hydroxytetrahydrobiopterin. L-Phenylalanine + Tetrahydrobiopterin + Oxygen <=> L-Tyrosine + 4a-Hydroxytetrahydrobiopterin (R07211, EC 1.14.16.1). Catalysed by phenylalanine-4-hydroxylase: pah (117726090).
- 4a-Hydroxytetrahydrobiopterin => Dihydrobiopterin. 4a-Hydroxytetrahydrobiopterin <=> Dihydrobiopterin + H2O (R04734, EC 4.2.1.96). Catalysed by 4a-hydroxytetrahydrobiopterin dehydratase: 117742757, pcbd1 (117743692).
- Dihydrobiopterin <=> Tetrahydrobiopterin. Dihydrobiopterin + NADH + H+ <=> Tetrahydrobiopterin + NAD+ (R01793, EC 1.5.1.34). Catalysed by dihydropteridine reductase: qdpra (117737916).
- Tetrahydrobiopterin => 4a-Hydroxytetrahydrobiopterin. L-Tyrosine + Tetrahydrobiopterin + Oxygen <=> 3,4-Dihydroxy-L-phenylalanine + 4a-Hydroxytetrahydrobiopterin (R07212, EC 1.14.16.2). Catalysed by tyrosine 3-monooxygenase: th2 (117726085), th (117732290).
- Tetrahydrobiopterin => 4a-Hydroxytetrahydrobiopterin. L-Tryptophan + Tetrahydrobiopterin + Oxygen <=> 5-Hydroxy-L-tryptophan + 4a-Hydroxytetrahydrobiopterin (R07213, EC 1.14.16.4). Catalysed by tryptophan 5-monooxygenase: tph2 (117732252), tph1a (117732472).
- Dihydrobiopterin <=> Tetrahydrobiopterin. Dihydrobiopterin + NADPH + H+ <=> Tetrahydrobiopterin + NADP+ (R01794, EC 1.5.1.34). Catalysed by dihydropteridine reductase: qdpra.
- 7,8-Dihydrobiopterin => Tetrahydrobiopterin. Tetrahydrobiopterin + NADP+ <=> 7,8-Dihydrobiopterin + NADPH + H+ (R11765, EC 1.5.1.3). Catalysed by dihydrofolate reductase: zgc:153031, dhfr.
- Sepiapterin => 7,8-Dihydrobiopterin. 7,8-Dihydrobiopterin + NADP+ <=> Sepiapterin + NADPH + H+ (R02975, EC 1.1.1.153, 1.1.1.184). Catalysed by sepiapterin reductase: sprb, spra; carbonyl reductase 1: cbr1.
- 6-Pyruvoyltetrahydropterin => 6-(1'-Hydroxy-2'-oxopropyl)-tetrahydropterin. 6-(1'-Hydroxy-2'-oxopropyl)-tetrahydropterin + NADP+ <=> 6-Pyruvoyltetrahydropterin + NADPH + H+ (R11763, EC 1.1.1.153). Catalysed by sepiapterin reductase: sprb, spra.
- 6-(1'-Hydroxy-2'-oxopropyl)-tetrahydropterin => Tetrahydrobiopterin. Tetrahydrobiopterin + NADP+ <=> 6-(1'-Hydroxy-2'-oxopropyl)-tetrahydropterin + NADPH + H+ (R11764, EC 1.1.1.21). Catalysed by aldehyde reductase: 117725976.
- Molybdoenzyme molybdenum cofactor => Thio-molybdenum cofactor. Molybdoenzyme molybdenum cofactor + L-Cysteine + Reduced acceptor + H+ <=> Thio-molybdenum cofactor + L-Alanine + H2O + Acceptor (R11583, EC 2.8.1.9). Catalysed by molybdenum cofactor sulfurtransferase: mocos (117744204).
- THF-polyglutamate <=> THF-polyglutamate. ATP + THF-polyglutamate(n) + L-Glutamate <=> ADP + Orthophosphate + THF-polyglutamate(n+1) (R04241, EC 6.3.2.17). Catalysed by folylpolyglutamate synthase: fpgs.

The pathway described above: Folate biosynthesis - Cyclopterus lumpus (lumpfish)
KEGG pathway clum00790
Class: Metabolism > Metabolism of cofactors and vitamins

[Modules complete in this genome]
- Tetrahydrobiopterin biosynthesis, GTP => BH4 (M00842)
- Molybdenum cofactor biosynthesis, GTP => molybdenum cofactor (M00880)
